Organism: Wenzhouxiangella limi. Proteins placed by automatic annotation (unreviewed entries).

Member: dTDP-4-dehydrorhamnose reductase (EC 1.1.1.133). Genes: rfbD (G3I74_13490, A0A845V203)
  dTDP-beta-L-rhamnose + NADP(+) = dTDP-4-dehydro-beta-L-rhamnose + NADPH + H(+) [RHEA:21796]

Pathway: LPS O-antigen biosynthesis (bacterial outer membrane biogenesis) in Wenzhouxiangella limi.
